Xylan degradation in Streptomyces fungicidicus

Class: Glycan degradation. Proteins placed by automatic annotation (unreviewed entries).

Other members. Genes: CNQ36_03620 (A0A494UM63)
